Lipoprotein biosynthesis (signal peptide cleavage) in Proteus columbae

Class: Protein modification. Proteins placed by automatic annotation (unreviewed entries).

Other members. Genes: lspA (F1325_03045, A0A6I7D9Y8)
